Pathway: Fatty acid degradation - Manduca sexta (tobacco hornworm)
KEGG pathway msex00071
Organism: Manduca sexta (tobacco hornworm) (Eukaryotes > Animals > Insects > Lepidoptera)
Genes are placed on KEGG's reference pathway by orthology. The organism may not use every step.
Class: Metabolism > Lipid metabolism

## beta-Oxidation (module M00087, complete in this genome)
Step 1: Palmitoyl-CoA => trans-Hexadec-2-enoyl-CoA. Palmitoyl-CoA + FAD <=> trans-Hexadec-2-enoyl-CoA + FADH2 (R01279, EC 1.3.3.6, 1.3.8.7, 1.3.8.9). Catalysed by acyl-CoA oxidase: 115453789, 115450133, 115453027, Acox3 (115445508), 115450123, 115454538, 115450124; acyl-CoA dehydrogenase: Mcad (115442888); very long chain acyl-CoA dehydrogenase: 119192036, Acadvl (115450554).
Step 2: trans-Hexadec-2-enoyl-CoA <=> (S)-3-Hydroxyhexadecanoyl-CoA. (S)-3-Hydroxyhexadecanoyl-CoA <=> trans-Hexadec-2-enoyl-CoA + H2O (R04738, EC 4.2.1.17). Catalysed by enoyl-CoA hydratase: Echs1 (115452893); enoyl-CoA hydratase / long-chain 3-hydroxyacyl-CoA dehydrogenase: Mtpalpha (115449399).
Step 3: (S)-3-Hydroxyhexadecanoyl-CoA <=> 3-Oxopalmitoyl-CoA. (S)-3-Hydroxyhexadecanoyl-CoA + NAD+ <=> 3-Oxopalmitoyl-CoA + NADH + H+ (R04737, EC 1.1.1.211, 1.1.1.35). Catalysed by 3-hydroxyacyl-CoA dehydrogenase: 3HCD (115444201), 115444176; enoyl-CoA hydratase / long-chain 3-hydroxyacyl-CoA dehydrogenase: Mtpalpha.
Step 4: 3-Oxopalmitoyl-CoA <=> Tetradecanoyl-CoA + Acetyl-CoA. Tetradecanoyl-CoA + Acetyl-CoA <=> CoA + 3-Oxopalmitoyl-CoA (R03991, EC 2.3.1.16). Catalysed by acetyl-CoA acyltransferase 2: 115451051, 115451054, 115451059, yip2 (115451052); acetyl-CoA acyltransferase: Mtpbeta (115445888).
Step 5: Tetradecanoyl-CoA => trans-Tetradec-2-enoyl-CoA. Tetradecanoyl-CoA + FAD <=> trans-Tetradec-2-enoyl-CoA + FADH2 (R03990, EC 1.3.3.6, 1.3.8.7, 1.3.8.9). Catalysed by acyl-CoA oxidase: 115453789, 115450133, 115453027, Acox3, 115450123, 115454538, 115450124; acyl-CoA dehydrogenase: Mcad; very long chain acyl-CoA dehydrogenase: 119192036, Acadvl.
Step 6: trans-Tetradec-2-enoyl-CoA <=> (S)-3-Hydroxytetradecanoyl-CoA. (S)-3-Hydroxytetradecanoyl-CoA <=> trans-Tetradec-2-enoyl-CoA + H2O (R04740, EC 4.2.1.17). Catalysed by enoyl-CoA hydratase: Echs1; enoyl-CoA hydratase / long-chain 3-hydroxyacyl-CoA dehydrogenase: Mtpalpha.
Step 7: (S)-3-Hydroxytetradecanoyl-CoA <=> 3-Oxotetradecanoyl-CoA. (S)-3-Hydroxytetradecanoyl-CoA + NAD+ <=> 3-Oxotetradecanoyl-CoA + NADH (R04739, EC 1.1.1.211, 1.1.1.35). Catalysed by 3-hydroxyacyl-CoA dehydrogenase: 3HCD, 115444176; enoyl-CoA hydratase / long-chain 3-hydroxyacyl-CoA dehydrogenase: Mtpalpha.
Step 8: 3-Oxotetradecanoyl-CoA <=> Lauroyl-CoA + Acetyl-CoA. Lauroyl-CoA + Acetyl-CoA <=> CoA + 3-Oxotetradecanoyl-CoA (R03858, EC 2.3.1.16). Catalysed by acetyl-CoA acyltransferase 2: 115451051, 115451054, 115451059, yip2; acetyl-CoA acyltransferase: Mtpbeta.
Step 9: Lauroyl-CoA => 2-trans-Dodecenoyl-CoA. Lauroyl-CoA + FAD <=> 2-trans-Dodecenoyl-CoA + FADH2 (R03857, EC 1.3.3.6, 1.3.8.7). Catalysed by acyl-CoA oxidase: 115453789, 115450133, 115453027, Acox3, 115450123, 115454538, 115450124; acyl-CoA dehydrogenase: Mcad.
Step 10: 2-trans-Dodecenoyl-CoA <=> (S)-3-Hydroxydodecanoyl-CoA. (S)-3-Hydroxydodecanoyl-CoA <=> 2-trans-Dodecenoyl-CoA + H2O (R04170, EC 4.2.1.17). Catalysed by enoyl-CoA hydratase: Echs1; enoyl-CoA hydratase / long-chain 3-hydroxyacyl-CoA dehydrogenase: Mtpalpha.
Step 11: (S)-3-Hydroxydodecanoyl-CoA <=> 3-Oxododecanoyl-CoA. (S)-3-Hydroxydodecanoyl-CoA + NAD+ <=> 3-Oxododecanoyl-CoA + NADH + H+ (R04741, EC 1.1.1.211, 1.1.1.35). Catalysed by 3-hydroxyacyl-CoA dehydrogenase: 3HCD, 115444176; enoyl-CoA hydratase / long-chain 3-hydroxyacyl-CoA dehydrogenase: Mtpalpha.
Step 12: 3-Oxododecanoyl-CoA <=> Decanoyl-CoA + Acetyl-CoA. Decanoyl-CoA + Acetyl-CoA <=> CoA + 3-Oxododecanoyl-CoA (R04742, EC 2.3.1.16). Catalysed by acetyl-CoA acyltransferase 2: 115451051, 115451054, 115451059, yip2; acetyl-CoA acyltransferase: Mtpbeta.
Step 13: Decanoyl-CoA => trans-Dec-2-enoyl-CoA. Decanoyl-CoA + FAD <=> trans-Dec-2-enoyl-CoA + FADH2 (R04754, EC 1.3.3.6, 1.3.8.7). Catalysed by acyl-CoA oxidase: 115453789, 115450133, 115453027, Acox3, 115450123, 115454538, 115450124; acyl-CoA dehydrogenase: Mcad.
Step 14: trans-Dec-2-enoyl-CoA <=> (S)-Hydroxydecanoyl-CoA. (S)-Hydroxydecanoyl-CoA <=> trans-Dec-2-enoyl-CoA + H2O (R04744, EC 4.2.1.17). Catalysed by enoyl-CoA hydratase: Echs1; enoyl-CoA hydratase / long-chain 3-hydroxyacyl-CoA dehydrogenase: Mtpalpha.
Step 15: (S)-Hydroxydecanoyl-CoA <=> 3-Oxodecanoyl-CoA. (S)-Hydroxydecanoyl-CoA + NAD+ <=> 3-Oxodecanoyl-CoA + NADH + H+ (R04743, EC 1.1.1.211, 1.1.1.35). Catalysed by 3-hydroxyacyl-CoA dehydrogenase: 3HCD, 115444176; enoyl-CoA hydratase / long-chain 3-hydroxyacyl-CoA dehydrogenase: Mtpalpha.
Step 16: 3-Oxodecanoyl-CoA <=> Octanoyl-CoA + Acetyl-CoA. Octanoyl-CoA + Acetyl-CoA <=> CoA + 3-Oxodecanoyl-CoA (R03778, EC 2.3.1.16). Catalysed by acetyl-CoA acyltransferase 2: 115451051, 115451054, 115451059, yip2; acetyl-CoA acyltransferase: Mtpbeta.
Step 17: Octanoyl-CoA => trans-Oct-2-enoyl-CoA. Octanoyl-CoA + FAD <=> trans-Oct-2-enoyl-CoA + FADH2 (R03777, EC 1.3.3.6, 1.3.8.7). Catalysed by acyl-CoA oxidase: 115453789, 115450133, 115453027, Acox3, 115450123, 115454538, 115450124; acyl-CoA dehydrogenase: Mcad.
Step 18: trans-Oct-2-enoyl-CoA <=> (S)-3-Hydroxyoctanoyl-CoA. (S)-3-Hydroxyoctanoyl-CoA <=> trans-Oct-2-enoyl-CoA + H2O (R04746, EC 4.2.1.17). Catalysed by enoyl-CoA hydratase: Echs1; enoyl-CoA hydratase / long-chain 3-hydroxyacyl-CoA dehydrogenase: Mtpalpha.
Step 19: (S)-3-Hydroxyoctanoyl-CoA <=> 3-Oxooctanoyl-CoA. (S)-3-Hydroxyoctanoyl-CoA + NAD+ <=> 3-Oxooctanoyl-CoA + NADH + H+ (R04745, EC 1.1.1.211, 1.1.1.35). Catalysed by 3-hydroxyacyl-CoA dehydrogenase: 3HCD, 115444176; enoyl-CoA hydratase / long-chain 3-hydroxyacyl-CoA dehydrogenase: Mtpalpha.
Step 20: 3-Oxooctanoyl-CoA <=> Hexanoyl-CoA + Acetyl-CoA. Hexanoyl-CoA + Acetyl-CoA <=> CoA + 3-Oxooctanoyl-CoA (R04747, EC 2.3.1.16). Catalysed by acetyl-CoA acyltransferase 2: 115451051, 115451054, 115451059, yip2; acetyl-CoA acyltransferase: Mtpbeta.
Step 21: Hexanoyl-CoA => trans-Hex-2-enoyl-CoA. Hexanoyl-CoA + FAD <=> trans-Hex-2-enoyl-CoA + FADH2 (R04751, EC 1.3.3.6, 1.3.8.1, 1.3.8.5, 1.3.8.7). Catalysed by acyl-CoA oxidase: 115453789, 115450133, 115453027, Acox3, 115450123, 115454538, 115450124; butyryl-CoA dehydrogenase: 119191879, Arc42 (115452520); acyl-CoA dehydrogenase: Mcad; short-chain 2-methylacyl-CoA dehydrogenase: Acade (115442043), 119189779.
Step 22: trans-Hex-2-enoyl-CoA <=> (S)-Hydroxyhexanoyl-CoA. (S)-Hydroxyhexanoyl-CoA <=> trans-Hex-2-enoyl-CoA + H2O (R04749, EC 4.2.1.17). Catalysed by enoyl-CoA hydratase: Echs1; enoyl-CoA hydratase / long-chain 3-hydroxyacyl-CoA dehydrogenase: Mtpalpha.
Step 23: (S)-Hydroxyhexanoyl-CoA <=> 3-Oxohexanoyl-CoA. (S)-Hydroxyhexanoyl-CoA + NAD+ <=> 3-Oxohexanoyl-CoA + NADH + H+ (R04748, EC 1.1.1.211, 1.1.1.35). Catalysed by 3-hydroxyacyl-CoA dehydrogenase: 3HCD, 115444176; enoyl-CoA hydratase / long-chain 3-hydroxyacyl-CoA dehydrogenase: Mtpalpha.
Step 24: 3-Oxohexanoyl-CoA <=> Butanoyl-CoA + Acetyl-CoA. Acetyl-CoA + Butanoyl-CoA <=> CoA + 3-Oxohexanoyl-CoA (R01177, EC 2.3.1.16, 2.3.1.9). Catalysed by acetyl-CoA C-acetyltransferase: Acat1 (115441760); acetyl-CoA acyltransferase 2: 115451051, 115451054, 115451059, yip2; acetyl-CoA acyltransferase: Mtpbeta.
Step 25: Butanoyl-CoA => Crotonoyl-CoA. Butanoyl-CoA + FAD <=> FADH2 + Crotonoyl-CoA (R01175, EC 1.3.3.6, 1.3.8.1, 1.3.8.7). Catalysed by acyl-CoA oxidase: 115453789, 115450133, 115453027, Acox3, 115450123, 115454538, 115450124; butyryl-CoA dehydrogenase: 119191879, Arc42; acyl-CoA dehydrogenase: Mcad; short-chain 2-methylacyl-CoA dehydrogenase: Acade, 119189779.
Step 26: Crotonoyl-CoA <=> (S)-3-Hydroxybutanoyl-CoA. (S)-3-Hydroxybutanoyl-CoA <=> Crotonoyl-CoA + H2O (R03026, EC 4.2.1.17). Catalysed by enoyl-CoA hydratase: Echs1; enoyl-CoA hydratase / long-chain 3-hydroxyacyl-CoA dehydrogenase: Mtpalpha.
Step 27: (S)-3-Hydroxybutanoyl-CoA <=> Acetoacetyl-CoA. (S)-3-Hydroxybutanoyl-CoA + NAD+ <=> Acetoacetyl-CoA + NADH + H+ (R01975, EC 1.1.1.35). Catalysed by 3-hydroxyacyl-CoA dehydrogenase: 3HCD, 115444176.
Step 28: Acetoacetyl-CoA <=> Acetyl-CoA. 2 Acetyl-CoA <=> CoA + Acetoacetyl-CoA (R00238, EC 2.3.1.16, 2.3.1.9). Catalysed by acetyl-CoA C-acetyltransferase: Acat1; acetyl-CoA acyltransferase 2: 115451051, 115451054, 115451059, yip2; acetyl-CoA acyltransferase: Mtpbeta.

## Further reactions
Hexadecanoic acid <=> Palmitoyl-CoA. ATP + Hexadecanoic acid + CoA <=> AMP + Palmitoyl-CoA + Diphosphate (R01280, EC 6.2.1.3). Catalysed by long-chain-fatty-acid---CoA ligase: 115448298, Acsl (115443662); long-chain-fatty-acid---CoA ligase: bgm (115449538).
L-Palmitoylcarnitine => Palmitoyl-CoA. Palmitoyl-CoA + L-Carnitine <=> CoA + L-Palmitoylcarnitine (R01923, EC 2.3.1.21). Catalysed by carnitine O-palmitoyltransferase 1, liver isoform: whd (115454897); carnitine O-palmitoyltransferase 2: CPT2 (115452032).
Glutaryl-CoA => Crotonoyl-CoA. Glutaryl-CoA + FAD <=> FADH2 + Crotonoyl-CoA + CO2 (R02487, EC 1.3.8.6). Catalysed by glutaryl-CoA dehydrogenase: 115456122.
cis,cis-3,6-Dodecadienoyl-CoA <=> trans,cis-Lauro-2,6-dienoyl-CoA (R04756, EC 5.3.3.8). Catalysed by Delta3-Delta2-enoyl-CoA isomerase: 115440035; Delta3-Delta2-enoyl-CoA isomerase: Dci (115446903).
Primary alcohol <=> Aldehyde. Primary alcohol + NAD+ <=> Aldehyde + NADH + H+ (R00623, EC 1.1.1.1). Catalysed by S-(hydroxymethyl)glutathione dehydrogenase / alcohol dehydrogenase: Fdh (115447801).
Aldehyde <=> Fatty acid. Aldehyde + NAD+ + H2O <=> Fatty acid + NADH + H+ (R00631, EC 1.2.1.3). Catalysed by aldehyde dehydrogenase (NAD+): Aldh (115451173), 115443907, 115443909, 115449568; aldehyde dehydrogenase family 7 member A1: 119191946, Aldh7A1 (115442380).

## Modules complete in this genome
beta-Oxidation, acyl-CoA synthesis (M00086)
beta-Oxidation (M00087)
